LPS core biosynthesis in Bradyrhizobium daqingense

Class: Bacterial outer membrane biogenesis. Proteins placed by automatic annotation (unreviewed entries).

Member: D-glycero-beta-D-manno-heptose-7-phosphate kinase (EC 2.7.1.167); D-glycero-beta-D-manno-heptose 1-phosphate adenylyltransferase (EC 2.7.7.70). Genes: hldE (IQ17_00906, A0A562LQF8)
  D-glycero-beta-D-manno-heptose 7-phosphate + ATP = D-glycero-beta-D-manno-heptose 1,7-bisphosphate + ADP + H(+) [RHEA:27473]
  D-glycero-beta-D-manno-heptose 1-phosphate + ATP + H(+) = ADP-D-glycero-beta-D-manno-heptose + diphosphate [RHEA:27465]
Member: lipid IVA 3-deoxy-D-manno-octulosonic acid transferase (EC 2.4.99.12). Genes: IQ17_04263 (A0A562L4N8)
  lipid IVA (E. coli) + CMP-3-deoxy-beta-D-manno-octulosonate = alpha-Kdo-(2->6)-lipid IVA (E. coli) + CMP + H(+) [RHEA:28066]
